SGTB: predicted functional interactions
Reactome functional interaction network. Organism: Homo sapiens.

- SGTB has a predicted functional interaction (classifier score) with GET4 (0.93), SGTA (0.92).